Pathway: Aminobenzoate degradation - Pseudomonas phoenicis 1P02AnB
KEGG pathway pphz00627
Organism: Pseudomonas phoenicis 1P02AnB
Genes are placed on KEGG's reference pathway by orthology. The organism may not use every step.
Only part of this genome's gene assignments is listed here.
Class: Metabolism > Xenobiotics biodegradation and metabolism

## Reactions
* Phenol => 4-Hydroxybenzoate. 4-Hydroxybenzoate <=> Phenol + CO2 (R01238, EC 4.1.1.61). Catalysed by flavin prenyltransferase: ubiX (AA0Z93_09805).
